Propanoate metabolism in Saccharomyces cerevisiae S288C
Subsystem of ecYeastGEM (ecModels, model), a genome-scale metabolic model of Saccharomyces cerevisiae S288C. It holds 33 reactions and 22 genes.

1. 4-aminobutyrate transaminase (No1) (r_0068No1)
   2-oxoglutarate + gamma-aminobutyrate + 1.8038e-05 prot_P17649 => L-glutamate + succinic semialdehyde  (cytoplasm)
   Genes: UGA1 [YGR019W]

2. acetyl-CoA synthetase (arm) (arm_r_0112)
   acetate + ATP + CoA => pmet_r_0112  (cytoplasm)
   Genes: ACS1 [YAL054C] or ACS2 [YLR153C]

3. acetyl-CoA synthetase (No1) (r_0112No1)
   pmet_r_0112 + 4.4516e-06 prot_Q01574 => acetyl-CoA + AMP + diphosphate  (cytoplasm)
   Genes: ACS1 [YAL054C]

4. acetyl-CoA C-acetyltransferase (No1) (r_0103No1)
   2 acetyl-CoA + 3.0864e-07 prot_P41338 => acetoacetyl-CoA + CoA  (cytoplasm)
   Genes: ERG10 [YPL028W]

5. acetyl-CoA C-acetyltransferase (reversible) (No1) (r_0103_REVNo1)
   acetoacetyl-CoA + CoA + 5.5556e-11 prot_P41338 => 2 acetyl-CoA  (cytoplasm)
   Genes: ERG10 [YPL028W]

6. acetyl-CoA carboxylase, reaction (No1) (r_0109No1)
   acetyl-CoA + ATP + bicarbonate + 0.00022584 prot_P48445 + 8.5022e-06 prot_Q00955 => ADP + H+ + malonyl-CoA + phosphate  (cytoplasm)
   Genes: BPL1 [YDL141W] and ACC1 [YNR016C]

7. acetyl-CoA synthetase (No2) (r_0112No2)
   pmet_r_0112 + 4.4516e-06 prot_P52910 => acetyl-CoA + AMP + diphosphate  (cytoplasm)
   Genes: ACS2 [YLR153C]

8. acetyl-CoA synthetase (No1) (r_0113No1)
   acetate [mitochondrion] + ATP [mitochondrion] + CoA [mitochondrion] + 4.4516e-06 prot_Q01574 [cytoplasm] => acetyl-CoA [mitochondrion] + AMP [mitochondrion] + diphosphate [mitochondrion]
   Genes: ACS1 [YAL054C]

9. acetyl-CoA C-acetyltransferase (No1) (r_0104No1)
   2 acetyl-CoA [mitochondrion] + 3.0864e-07 prot_P41338 [cytoplasm] => acetoacetyl-CoA [mitochondrion] + CoA [mitochondrion]
   Genes: ERG10 [YPL028W]

10. acetyl-CoA C-acetyltransferase (reversible) (No1) (r_0104_REVNo1)
   acetoacetyl-CoA [mitochondrion] + CoA [mitochondrion] + 5.5556e-11 prot_P41338 [cytoplasm] => 2 acetyl-CoA [mitochondrion]
   Genes: ERG10 [YPL028W]

11. acetyl-Coa carboxylase (No1) (r_0108No1)
   acetyl-CoA [mitochondrion] + ATP [mitochondrion] + bicarbonate [mitochondrion] + 2.354e-05 prot_P32874 [cytoplasm] => ADP [mitochondrion] + H+ [mitochondrion] + malonyl-CoA [mitochondrion] + phosphate [mitochondrion]
   Genes: HFA1 [YMR207C]

12. acetyl-CoA synthetase nuclear (No1) (r_0114No1)
   acetate [nucleus] + ATP [nucleus] + CoA [nucleus] + 4.4516e-06 prot_P52910 [cytoplasm] => acetyl-CoA [nucleus] + AMP [nucleus] + diphosphate [nucleus]
   Genes: ACS2 [YLR153C]

13. glycine cleavage system (No1) (r_0501No1)
   L-glycine [mitochondrion] + NAD [mitochondrion] + THF [mitochondrion] + 1.6898e-07 prot_P09624 [cytoplasm] + 1.6898e-07 prot_P39726 [cytoplasm] + 1.6898e-07 prot_P48015 [cytoplasm] + 1.6898e-07 prot_P49095 [cytoplasm] => 5,10-methylenetetrahydrofolate [mitochondrion] + ammonium [mitochondrion] + CO2 [mitochondrion] + NADH [mitochondrion]
   Genes: GCV3 [YAL044C] and GCV1 [YDR019C] and LPD1 [YFL018C] and GCV2 [YMR189W]

14. L-lactaldehyde:NADP+ 1-oxidoreductase (arm) (arm_r_0688)
   H+ + methylglyoxal + NADPH => pmet_r_0688  (cytoplasm)
   Genes: GRE3 [YHR104W] or GRE2 [YOL151W]

15. L-lactaldehyde:NADP+ 1-oxidoreductase (No1) (r_0688No1)
   1.0443e-06 prot_P38715 + pmet_r_0688 => (S)-lactaldehyde + NADP(+)  (cytoplasm)
   Genes: GRE3 [YHR104W]

16. L-lactaldehyde:NADP+ 1-oxidoreductase (No2) (r_0688No2)
   pmet_r_0688 + 7.5689e-05 prot_Q12068 => (S)-lactaldehyde + NADP(+)  (cytoplasm)
   Genes: GRE2 [YOL151W]

17. pyruvate dehydrogenase (No1) (r_0961No1)
   CoA [mitochondrion] + NAD [mitochondrion] + pyruvate [mitochondrion] + 3.9739e-06 prot_P09624 [cytoplasm] + 3.9739e-06 prot_P12695 [cytoplasm] + 3.9739e-06 prot_P16387 [cytoplasm] + 3.9739e-06 prot_P16451 [cytoplasm] + 3.9739e-06 prot_P32473 [cytoplasm] => acetyl-CoA [mitochondrion] + CO2 [mitochondrion] + NADH [mitochondrion]
   Genes: PDB1 [YBR221C] and PDA1 [YER178W] and LPD1 [YFL018C] and PDX1 [YGR193C] and LAT1 [YNL071W]

18. tetrahydrofolate aminomethyltransferase (No1) (r_1030No1)
   5,10-methenyl-THF [mitochondrion] + H2O [mitochondrion] + 1.6898e-07 prot_P09624 [cytoplasm] + 1.6898e-07 prot_P39726 [cytoplasm] + 1.6898e-07 prot_P48015 [cytoplasm] + 1.6898e-07 prot_P49095 [cytoplasm] => 5-formyltetrahydrofolic acid [mitochondrion] + H+ [mitochondrion]
   Genes: GCV3 [YAL044C] and GCV1 [YDR019C] and LPD1 [YFL018C] and GCV2 [YMR189W]

19. aconitase (No1) (r_0117No1)
   2-methylcitrate [mitochondrion] + 0.00019534 prot_Q12428 [cytoplasm] => (2S,3R)-3-hydroxybutane-1,2,3-tricarboxylic acid [mitochondrion]
   Genes: PDH1 [YPR002W]

20. aconitase (reversible) (No1) (r_0117_REVNo1)
   (2S,3R)-3-hydroxybutane-1,2,3-tricarboxylic acid [mitochondrion] + 0.00019534 prot_Q12428 [cytoplasm] => 2-methylcitrate [mitochondrion]
   Genes: PDH1 [YPR002W]

21. glycine-cleavage complex (lipoamide) (No1) (r_0504No1)
   H+ [mitochondrion] + L-glycine [mitochondrion] + lipoamide [mitochondrion] + 4.2801e-07 prot_P09624 [cytoplasm] + 4.2801e-07 prot_P39726 [cytoplasm] + 4.2801e-07 prot_P48015 [cytoplasm] + 4.2801e-07 prot_P49095 [cytoplasm] => CO2 [mitochondrion] + S(8)-aminomethyldihydrolipoamide [mitochondrion]
   Genes: GCV3 [YAL044C] and GCV1 [YDR019C] and LPD1 [YFL018C] and GCV2 [YMR189W]

22. glycine-cleavage system (lipoamide) (No1) (r_0509No1)
   S(8)-aminomethyldihydrolipoamide [mitochondrion] + THF [mitochondrion] + 1.6898e-07 prot_P09624 [cytoplasm] + 1.6898e-07 prot_P39726 [cytoplasm] + 1.6898e-07 prot_P48015 [cytoplasm] + 1.6898e-07 prot_P49095 [cytoplasm] => 5,10-methylenetetrahydrofolate [mitochondrion] + ammonium [mitochondrion] + dihydrolipoamide [mitochondrion]
   Genes: GCV3 [YAL044C] and GCV1 [YDR019C] and LPD1 [YFL018C] and GCV2 [YMR189W]

23. glycine-cleavage complex (lipoamide) (arm) (arm_r_0505)
   dihydrolipoamide + NAD => pmet_r_0505  (mitochondrion)
   Genes: (GCV3 [YAL044C] and GCV1 [YDR019C] and LPD1 [YFL018C] and GCV2 [YMR189W]) or (KGD2 [YDR148C] and LPD1 [YFL018C] and KGD1 [YIL125W])

24. glycine-cleavage complex (lipoamide) (No1) (r_0505No1)
   3.0899e-07 prot_P09624 [cytoplasm] + 3.0899e-07 prot_P39726 [cytoplasm] + 3.0899e-07 prot_P48015 [cytoplasm] + 3.0899e-07 prot_P49095 [cytoplasm] + pmet_r_0505 [mitochondrion] => H+ [mitochondrion] + lipoamide [mitochondrion] + NADH [mitochondrion]
   Genes: GCV3 [YAL044C] and GCV1 [YDR019C] and LPD1 [YFL018C] and GCV2 [YMR189W]

25. oxoglutarate dehydrogenase (lipoamide) (No1) (r_0832No1)
   2-oxoglutarate [mitochondrion] + H+ [mitochondrion] + lipoamide [mitochondrion] + 9.992e-06 prot_P09624 [cytoplasm] + 9.992e-06 prot_P19262 [cytoplasm] + 9.992e-06 prot_P20967 [cytoplasm] => CO2 [mitochondrion] + S(8)-succinyldihydrolipoamide [mitochondrion]
   Genes: KGD2 [YDR148C] and LPD1 [YFL018C] and KGD1 [YIL125W]

26. oxoglutarate dehydrogenase (dihydrolipoamide S-succinyltransferase) (No1) (r_0831No1)
   CoA [mitochondrion] + S(8)-succinyldihydrolipoamide [mitochondrion] + 9.992e-06 prot_P09624 [cytoplasm] + 9.992e-06 prot_P19262 [cytoplasm] + 9.992e-06 prot_P20967 [cytoplasm] => dihydrolipoamide [mitochondrion] + succinyl-CoA [mitochondrion]
   Genes: KGD2 [YDR148C] and LPD1 [YFL018C] and KGD1 [YIL125W]

27. succinate-CoA ligase (ADP-forming) (No1) (r_1022No1)
   ADP [mitochondrion] + phosphate [mitochondrion] + succinyl-CoA [mitochondrion] + 1.382e-06 prot_P53312 [cytoplasm] + 1.382e-06 prot_P53598 [cytoplasm] => ATP [mitochondrion] + CoA [mitochondrion] + succinate [mitochondrion]
   Genes: LSC2 [YGR244C] and LSC1 [YOR142W]

28. glycine-cleavage complex (lipoamide) (No2) (r_0505No2)
   9.992e-06 prot_P09624 [cytoplasm] + pmet_r_0505 [mitochondrion] + 9.992e-06 prot_P19262 [cytoplasm] + 9.992e-06 prot_P20967 [cytoplasm] => H+ [mitochondrion] + lipoamide [mitochondrion] + NADH [mitochondrion]
   Genes: KGD2 [YDR148C] and LPD1 [YFL018C] and KGD1 [YIL125W]

29. glycine-cleavage complex (lipoylprotein) (No1) (r_0506No1)
   L-glycine [mitochondrion] + lipoylprotein [mitochondrion] + 1.6898e-07 prot_P09624 [cytoplasm] + 1.6898e-07 prot_P39726 [cytoplasm] + 1.6898e-07 prot_P48015 [cytoplasm] + 1.6898e-07 prot_P49095 [cytoplasm] => CO2 [mitochondrion] + S(8)-aminomethyldihydrolipoylprotein [mitochondrion]
   Genes: GCV3 [YAL044C] and GCV1 [YDR019C] and LPD1 [YFL018C] and GCV2 [YMR189W]

30. glycine-cleavage complex (lipoylprotein) (No1) (r_0507No1)
   H+ [mitochondrion] + S(8)-aminomethyldihydrolipoylprotein [mitochondrion] + THF [mitochondrion] + 1.6898e-07 prot_P09624 [cytoplasm] + 1.6898e-07 prot_P39726 [cytoplasm] + 1.6898e-07 prot_P48015 [cytoplasm] + 1.6898e-07 prot_P49095 [cytoplasm] => 5,10-methylenetetrahydrofolate [mitochondrion] + ammonium [mitochondrion] + dihydrolipoylprotein [mitochondrion]
   Genes: GCV3 [YAL044C] and GCV1 [YDR019C] and LPD1 [YFL018C] and GCV2 [YMR189W]

31. glycine-cleavage complex (lipoylprotein) (No1) (r_0508No1)
   dihydrolipoylprotein [mitochondrion] + NAD [mitochondrion] + 1.6898e-07 prot_P09624 [cytoplasm] + 1.6898e-07 prot_P39726 [cytoplasm] + 1.6898e-07 prot_P48015 [cytoplasm] + 1.6898e-07 prot_P49095 [cytoplasm] => H+ [mitochondrion] + lipoylprotein [mitochondrion] + NADH [mitochondrion]
   Genes: GCV3 [YAL044C] and GCV1 [YDR019C] and LPD1 [YFL018C] and GCV2 [YMR189W]

32. itaconate-CoA ligase (ADP-forming) (No1) (r_0668No1)
   ATP [mitochondrion] + CoA [mitochondrion] + itaconate [mitochondrion] + 4.7241e-06 prot_P53312 [cytoplasm] + 4.7241e-06 prot_P53598 [cytoplasm] => ADP [mitochondrion] + itaconyl-CoA [mitochondrion] + phosphate [mitochondrion]
   Genes: LSC2 [YGR244C] and LSC1 [YOR142W]

33. itaconate-CoA ligase (ADP-forming) (reversible) (No1) (r_0668_REVNo1)
   ADP [mitochondrion] + itaconyl-CoA [mitochondrion] + phosphate [mitochondrion] + 1.2626e-05 prot_P53312 [cytoplasm] + 1.2626e-05 prot_P53598 [cytoplasm] => ATP [mitochondrion] + CoA [mitochondrion] + itaconate [mitochondrion]
   Genes: LSC2 [YGR244C] and LSC1 [YOR142W]

Genes: UGA1, ERG10, HFA1, BPL1, ACC1, ACS1, ACS2, PDH1, GCV3, GCV1, LPD1, GCV2, KGD2, KGD1, LSC2, LSC1, GRE3, GRE2, PDB1, PDA1, PDX1, LAT1